Cagra.4348s0009 targets
Capsella grandiflora, PlantRegMap

Method: promoter motif matches that lie in conserved elements or pass the FunTFBS conservation filter

Targets with a functional binding site (FunTFBS) (58):
Cagra.1968s0131, Cagra.0133s0112, Cagra.0430s0058, Cagra.1246s0005, Cagra.2093s0006, Cagra.1671s0350, Cagra.1569s0007, Cagra.2231s0025, Cagra.1742s0041, Cagra.1361s0016, Cagra.0202s0053, Cagra.3745s0019, Cagra.0007s0097, Cagra.0430s0059, Cagra.2252s0001, Cagra.5647s0050, Cagra.2515s0062, Cagra.12076s0009, Cagra.1085s0047, Cagra.0567s0023, Cagra.7254s0005, Cagra.1508s0111, Cagra.0834s0040, Cagra.1671s0048, Cagra.0205s0007,
Cagra.1508s0061, Cagra.2350s0045, Cagra.2374s0030, Cagra.2662s0008, Cagra.1850s0003, Cagra.2438s0025, Cagra.2481s0004, Cagra.6845s0072, Cagra.1561s0066, Cagra.12385s0007, Cagra.6160s0009, Cagra.1561s0016, Cagra.0007s0037, Cagra.3166s0073, Cagra.1671s0216, Cagra.27134s0001, Cagra.0605s0075, Cagra.0239s0033, Cagra.0608s0005, Cagra.0056s0019, Cagra.4894s0034, Cagra.10427s0039, Cagra.0824s0125, Cagra.1671s0217, Cagra.0613s0006,
Cagra.0799s0086, Cagra.1961s0001, Cagra.5588s0006, Cagra.1696s0019, Cagra.0568s0059, Cagra.2515s0063, Cagra.0824s0038, Cagra.2252s0016

Targets with a motif in a conserved element (114):
Cagra.6133s0009 Cagra.6845s0070 Cagra.8287s0006 Cagra.1744s0009 Cagra.2213s0001 Cagra.2236s0042 Cagra.2236s0043 Cagra.1504s0063 Cagra.5647s0004 Cagra.2240s0010 Cagra.5742s0015 Cagra.8874s0005 Cagra.2240s0005 Cagra.0316s0070 Cagra.5120s0013 Cagra.0891s0030 Cagra.2238s0026 Cagra.6617s0002 Cagra.0686s0016 Cagra.7079s0003 Cagra.0612s0054 Cagra.1158s0006 Cagra.0698s0023 Cagra.2238s0025 Cagra.0434s0029
Cagra.14002s0002 Cagra.13237s0005 Cagra.4118s0006 Cagra.1595s0021 Cagra.1595s0020 Cagra.0891s0011 Cagra.3527s0012 Cagra.4538s0006 Cagra.2197s0002 Cagra.0824s0079 Cagra.0635s0010 Cagra.0147s0060 Cagra.0402s0022 Cagra.7526s0027 Cagra.2007s0043 Cagra.1961s0053 Cagra.2848s0001 Cagra.0050s0017 Cagra.1305s0030 Cagra.1508s0132 Cagra.0050s0096 Cagra.0736s0012 Cagra.2238s0050 Cagra.2374s0036 Cagra.0664s0079
Cagra.2236s0017 Cagra.2315s0012 Cagra.2350s0023 Cagra.2104s0009 Cagra.1822s0022 Cagra.2897s0022 Cagra.0993s0028 Cagra.0736s0023 Cagra.0993s0100 Cagra.2240s0009 Cagra.0568s0236 Cagra.1336s0022 Cagra.2350s0029 Cagra.2310s0014 Cagra.1383s0057 Cagra.2238s0042 Cagra.0612s0088 Cagra.1225s0111 Cagra.0629s0007 Cagra.5650s0014 Cagra.1595s0016 Cagra.0897s0022 Cagra.0716s0074 Cagra.1725s0036 Cagra.0342s0036
Cagra.0430s0041 Cagra.1954s0015 Cagra.1225s0110 Cagra.2515s0051 Cagra.0007s0047 Cagra.4395s0127 Cagra.1626s0031 Cagra.1504s0068 Cagra.1157s0007 Cagra.1036s0034 Cagra.2374s0063 Cagra.6845s0071 Cagra.0805s0005 Cagra.4138s0040 Cagra.10420s0002 Cagra.4396s0009 Cagra.0664s0080 Cagra.2007s0057 Cagra.7254s0009 Cagra.0566s0004 Cagra.2991s0016 Cagra.0568s0220 Cagra.1681s0060 Cagra.1561s0006 Cagra.6624s0027
Cagra.1383s0015 Cagra.2315s0014 Cagra.0993s0070 Cagra.2858s0001 Cagra.1085s0004 Cagra.0664s0036 Cagra.0605s0069 Cagra.1085s0048 Cagra.4137s0002 Cagra.1561s0007 Cagra.0301s0055 Cagra.4395s0159 Cagra.0925s0053 Cagra.0027s0015
